A KEGG organism pathway
Organism: Scomber japonicus (chub mackerel) (Eukaryotes > Animals > Fishes > other Teleostei)
The steps and any description are KEGG's general ones. This genome's genes are matched to them by orthology.

Interactions and regulation (reference wiring, genes placed by orthology)
insb/128371064 [INS]/128371442 [INS] activates insrb/128369270 [INSR].
insrb/128369270 [INSR] activates irs2b group (irs2b, irs4b, si:ch211-284e13.4, si:ch73-335l21.1, 128354057 [IRS2]).
irs2b group activates pik3cd group (pik3cd, pik3cb, pik3ca, pik3r2, pik3r1, 128368727 [PIK3CA_B_D], zgc:158659, 128362253 [PIK3R1_2_3], 128362334 [PIK3R1_2_3], 128368529 [PIK3R1_2_3]).
pik3cd group activates Phosphatidylinositol-3,4,5-trisphosphate.
Phosphatidylinositol-3,4,5-trisphosphate activates akt2 group (akt2, akt3a, akt3b, akt1, 128371932 [AKT]).
akt2 group activates adcy1a group (adcy1a, adcy2a, adcy2b, adcy3a, adcy5, adcy7, adcy9a, 128361501 [ADCY1], 128376826 [ADCY3], 128356916 [ADCY6], 128357787 [ADCY6], 128354596 [ADCY8], si:dkey-206f10.1, 128378456 [ADCY9]).
akt2 group inhibits foxo1a group (foxo1a, foxo6b, foxo3a, foxo3b, 128371232 [FOXO1]) by phosphorylation.
akt2 group activates mtor/rptor/akt1s1 by phosphorylation.
akt2 group indirectly activates prkaa2 group (prkaa2, prkaa1, prkab1b, prkab2, prkab1a, prkag3a, prkag1, prkag3b, 128369149 [PRKAG]).
adcy1a group activates 3',5'-Cyclic AMP.
3',5'-Cyclic AMP activates prkacba group (prkacba, prkacbb, prkacab, prkacaa).
prkacba group inhibits foxo1a group by phosphorylation.
foxo1a group induces expression of sod2, cat and atg5.
prkaa2 group inhibits mtor/rptor/akt1s1.
mtor/rptor/akt1s1 activates rps6kb1b/rps6kb1a/128371485 [RPS6KB] by phosphorylation.
igf1/igf3 activates igf1rb/igf1ra.
igf1rb/igf1ra activates hrasa/kras/zgc:55558.
hrasa/kras/zgc:55558 activates pik3cd group.
insb group (insb, igf1, igf3, 128371064 [INS], 128371442 [INS]) activates igf1rb/igf1ra.
igf1rb/igf1ra activates si:ch211-284e13.4/si:ch73-335l21.1 and pik3cd group.
si:ch211-284e13.4/si:ch73-335l21.1 activates pik3cd group.
akt2 group inhibits foxo6b/foxo3a/foxo3b by phosphorylation.
akt2 group activates mtor/rptor by phosphorylation.
foxo6b/foxo3a/foxo3b induces expression of sod2/sod1 and hspa1b group (hspa1b, hspa8b, hsc70, hspb6, 128371672 [HSPA1_6_8], 128371675 [HSPA1_6_8], 128378579 [HSPA1_6_8], 128378580 [HSPA1_6_8], 128371484 [CRYAB]).
mtor/rptor activates rps6kb1b/rps6kb1a/128371485 [RPS6KB] by phosphorylation.
mtor/rptor inhibits eif4ebp2.
eif4ebp2 induces expression of sod2/sod1 and hspa1b group.
sirt1 activates foxo1a group.
prkaa2 group inhibits mtor/rptor.
hdac1/128375361 [HDAC1_2]/128376700 [HDAC1_2] indirectly inhibits sirt1.
insrb/128369270 [INSR] activates si:ch211-284e13.4/si:ch73-335l21.1 and pik3cb group (pik3cd, pik3cb, pik3ca, 128368727 [PIK3CA_B_D], zgc:158659).
si:ch211-284e13.4/si:ch73-335l21.1 activates pik3cb group.
pik3cb group activates Phosphatidylinositol-3,4,5-trisphosphate.
rps6kb1b/rps6kb1a/128371485 [RPS6KB] inhibits foxa2/128377249 [FOXA2].
foxa2/128377249 [FOXA2] induces expression of sod2 and cat.
foxo6b/foxo3a/foxo3b induces expression of sod2 and cat.
sirt1 activates foxo6b/foxo3a/foxo3b.

Genes
pik3cd (128357418): phosphatidylinositol 4,5-bisphosphate 3-kinase catalytic subunit delta isoform [K00922; EC 2.7.1.153]
pik3cb (128360701): phosphatidylinositol 4,5-bisphosphate 3-kinase catalytic subunit beta isoform [K00922; EC 2.7.1.153]
pik3ca (128361329): phosphatidylinositol 4,5-bisphosphate 3-kinase catalytic subunit alpha isoform [K00922; EC 2.7.1.153]
128368727: phosphatidylinositol 4,5-bisphosphate 3-kinase catalytic subunit alpha isoform [K00922; EC 2.7.1.153]
zgc:158659 (128384054): phosphatidylinositol 4,5-bisphosphate 3-kinase catalytic subunit alpha isoform [K00922; EC 2.7.1.153]
128362253: phosphoinositide-3-kinase regulatory subunit alpha/beta/delta [K02649]
128362334: phosphoinositide-3-kinase regulatory subunit alpha/beta/delta [K02649]
128368529: phosphoinositide-3-kinase regulatory subunit alpha/beta/delta [K02649]
pik3r2 (128369279): phosphatidylinositol 3-kinase regulatory subunit beta [K02649]
pik3r1 (128380785): phosphatidylinositol 3-kinase regulatory subunit alpha isoform X1 [K02649]
hrasa (128359229): HRas proto-oncogene, GTPase a [K02833]
hspa1b (128356822): heat shock 70 kDa protein-like [K03283]
hspa8b (128360881): heat shock protein family A (Hsp70) member 8b [K03283]
hsc70 (128366757): heat shock cognate 71 kDa protein [K03283]
128371672: heat shock cognate 70 kDa protein [K03283]
128371675: heat shock cognate 71 kDa protein-like [K03283]
128378579: heat shock 70 kDa protein 1-like [K03283]
128378580: heat shock 70 kDa protein 1 [K03283]
cat (128358289): catalase isoform X1 [K03781; EC 1.11.1.6]
prkacba (128361373): protein kinase, cAMP-dependent, catalytic, beta a isoform X1 [K04345; EC 2.7.11.11]
prkacbb (128368523): protein kinase, cAMP-dependent, catalytic, beta b [K04345; EC 2.7.11.11]
prkacab (128371365): cAMP-dependent protein kinase catalytic subunit alpha [K04345; EC 2.7.11.11]
prkacaa (128379546): protein kinase, cAMP-dependent, catalytic, alpha, genome duplicate a isoform X1 [K04345; EC 2.7.11.11]
akt2 (128360590): RAC-beta serine/threonine-protein kinase [K04456; EC 2.7.11.1]
128371932: RAC-beta serine\/threonine-protein kinase-like [K04456; EC 2.7.11.1]
akt3a (128372947): RAC-gamma serine/threonine-protein kinase [K04456; EC 2.7.11.1]
akt3b (128374961): LOW QUALITY PROTEIN: RAC-gamma serine/threonine-protein kinase [K04456; EC 2.7.11.1]
akt1 (128375416): RAC-alpha serine/threonine-protein kinase [K04456; EC 2.7.11.1]
insb (128363077): preproinsulin b [K04526]
128371064: insulin [K04526]
128371442: insulin-like [K04526]
insrb (128362171): insulin receptor b [K04527; EC 2.7.10.1]
128369270: insulin receptor-like [K04527; EC 2.7.10.1]
sod2 (128377070): superoxide dismutase [Mn], mitochondrial isoform X1 [K04564; EC 1.15.1.1]
sod1 (128371269): superoxide dismutase [Cu-Zn] [K04565; EC 1.15.1.1]
rps6kb1b (128360431): ribosomal protein S6 kinase beta-1 [K04688; EC 2.7.11.1]
rps6kb1a (128371140): ribosomal protein S6 kinase beta-1 [K04688; EC 2.7.11.1]
128371485: ribosomal protein S6 kinase beta-2-like [K04688; EC 2.7.11.1]
igf1rb (128356204): insulin-like growth factor 1b receptor [K05087; EC 2.7.10.1]
igf1ra (128358344): insulin-like growth factor 1a receptor [K05087; EC 2.7.10.1]
igf1 (128353374): insulin-like growth factor I [K05459]
igf3 (128357012): insulin-like growth factor 3 [K05459]
hdac1 (128373620): histone deacetylase 1 [K06067; EC 3.5.1.98]
128375361: histone deacetylase 1 [K06067; EC 3.5.1.98]
128376700: histone deacetylase 2-like [K06067; EC 3.5.1.98]
128354057: insulin receptor substrate 2-like [K07187]
irs2b (128368244): insulin receptor substrate 2 [K07187]
irs4b (128384229): insulin receptor substrate 2-A isoform X1 [K07187]
prkaa2 (128362104): 5'-AMP-activated protein kinase catalytic subunit alpha-2 isoform X1 [K07198; EC 2.7.11.31]
prkaa1 (128380222): 5'-AMP-activated protein kinase catalytic subunit alpha-1 [K07198; EC 2.7.11.31]
prkab1b (128365287): 5'-AMP-activated protein kinase, regulatory beta subunit [K07199]
prkab2 (128368615): 5'-AMP-activated protein kinase, regulatory beta subunit [K07199]
prkab1a (128380040): 5'-AMP-activated protein kinase, regulatory beta subunit [K07199]
prkag3a (128354557): 5'-AMP-activated protein kinase, regulatory gamma subunit [K07200]
prkag1 (128356057): 5'-AMP-activated protein kinase, regulatory gamma subunit [K07200]
prkag3b (128368052): 5'-AMP-activated protein kinase, regulatory gamma subunit [K07200]
128369149: 5'-AMP-activated protein kinase, regulatory gamma subunit [K07200]
foxo1a (128360561): forkhead box protein O1-A [K07201]
128371232: forkhead box protein O1-A-like [K07201]
mtor (128356865): serine/threonine-protein kinase mTOR isoform X1 [K07203; EC 2.7.11.1]
rptor (128367812): regulatory-associated protein of mTOR isoform X1 [K07204]
kras (128358543): GTPase KRas isoform X1 [K07827]
zgc:55558 (128378744): GTPase KRas isoform X1 [K07827]
foxa2 (128375717): forkhead box protein A2 isoform X1 [K08035]
128377249: hepatocyte nuclear factor 3-beta-like [K08035]
128361501: adenylate cyclase type 1-like [K08041; EC 4.6.1.1]
adcy1a (128369208): adenylate cyclase type 1 [K08041; EC 4.6.1.1]
adcy2a (128365975): adenylate cyclase type 2 [K08042; EC 4.6.1.1]
adcy2b (128374183): adenylate cyclase type 2b [K08042; EC 4.6.1.1]
adcy3a (128366687): adenylate cyclase type 3 [K08043; EC 4.6.1.1]
128376826: adenylate cyclase type 3-like [K08043; EC 4.6.1.1]
adcy5 (128367522): adenylate cyclase type 5 [K08045; EC 4.6.1.1]
128356916: adenylate cyclase type 6-like [K08046; EC 4.6.1.1]
128357787: adenylate cyclase type 6-like [K08046; EC 4.6.1.1]
adcy7 (128358809): adenylate cyclase type 7 [K08047; EC 4.6.1.1]
128354596: adenylate cyclase type 8-like [K08048; EC 4.6.1.1]
si:dkey-206f10.1 (128376834): adenylate cyclase type 8 [K08048; EC 4.6.1.1]
128378456: adenylate cyclase type 9-like [K08049; EC 4.6.1.1]
adcy9a (128379339): adenylate cyclase type 9 [K08049; EC 4.6.1.1]
atg5 (128365742): autophagy protein 5 [K08339]
foxo6b (128373917): forkhead box protein O6b [K09408]
foxo3a (128375245): forkhead box protein O3a [K09408]
foxo3b (128376727): forkhead box protein O3B [K09408]
hspb6 (128366777): crystallin, alpha B [K09542]
128371484: crystallin, alpha B [K09542]
sirt1 (128372556): NAD-dependent protein deacetylase sirtuin-1 [K11411; EC 2.3.1.286]
si:ch211-284e13.4 (128370926): insulin receptor substrate 1-B [K16172]
si:ch73-335l21.1 (128383280): insulin receptor substrate 1-B isoform X1 [K16172]
akt1s1 (128378941): uncharacterized protein akt1s1 [K16184]
eif4ebp2 (128372956): eukaryotic translation initiation factor 4E binding protein 2 [K18644]

This pathway is Longevity regulating pathway - multiple species - Scomber japonicus (chub mackerel).
KEGG pathway sjo04213
Class: Organismal Systems > Aging
